Type VI secretion system in Herbaspirillum seropedicae SmR1

Genome GCF_000143225.1 (Betaproteobacteria); 14 of 25 orthologous groups present.

- TssA, Type VI secretion system cap component TssA/VasJ/EvfE, contains ImpA_N domain (COG3515): HSERO_RS03770 (WP_013232791.1, 375 aa), HSERO_RS20145 (WP_013235961.1, 375 aa)
- TssB, Type VI secretion system sheath component TssB/VipA/Hcp2 (COG3516): HSERO_RS03700 (WP_013232777.1, 166 aa), HSERO_RS20180 (WP_013235968.1, 166 aa)
- TssC, Type VI secretion system sheath component TssC/VipB (COG3517): HSERO_RS03705 (WP_013232778.1, 495 aa), HSERO_RS20175 (WP_013235967.1, 497 aa)
- TssD, Type VI secretion system tube protein TssD/Hcp (COG3157): HSERO_RS03710 (WP_013232779.1, 163 aa), HSERO_RS20170 (WP_013235966.1, 163 aa)
- TssE, Type VI secretion system baseplate component TssE (COG3518): HSERO_RS03715 (WP_013232780.1, 162 aa), HSERO_RS20165 (WP_013235965.1, 162 aa)
- TssF, Type VI secretion system baseplate component TssF/VasA (COG3519): HSERO_RS03720 (WP_013232781.1, 614 aa), HSERO_RS20160 (WP_013235964.1, 614 aa)
- TssG, Type VI secretion system baseplate component TssG (COG3520): HSERO_RS03725 (WP_013232782.1, 360 aa), HSERO_RS20155 (WP_013235963.1, 362 aa)
- TssI, Type VI secretion system spike component VgrG/TssI (COG3501): HSERO_RS00100 (WP_013232105.1, 913 aa), HSERO_RS01235 (WP_013232298.1, 966 aa), HSERO_RS03675 (WP_013232772.1, 954 aa), HSERO_RS03735 (WP_013232784.1, 944 aa), HSERO_RS03815 (WP_013232799.1, 982 aa), HSERO_RS04710 (WP_156181719.1, 916 aa), HSERO_RS17050 (WP_013235350.1, 824 aa), HSERO_RS21595 (WP_013236246.1, 886 aa), HSERO_RS24220 (WP_013232327.1, 912 aa)
- TssJ, Type VI secretion system outer membrane lipoprotein TssJ/VasD/EvfM/SciN (COG3521): HSERO_RS03690 (WP_216665912.1, 212 aa), HSERO_RS20190 (WP_013235970.1, 209 aa)
- TssK, Type VI secretion system baseplate component TssK/ImpJ/VasE (COG3522): HSERO_RS03685 (WP_013232774.1, 448 aa), HSERO_RS20195 (WP_013235971.1, 448 aa)
- TssL, Type VI secretion system membrane component TssL/VasF/DotU (COG3455): HSERO_RS03680 (WP_171941712.1, 261 aa), HSERO_RS20200 (WP_013235972.1, 257 aa)
- TssM, Type VI secretion system membrane component TssM/ImcF/VasK (COG3523): HSERO_RS03785 (WP_013232794.1, 1291 aa), HSERO_RS20130 (WP_013235958.1, 1266 aa)
- PAAR, Type VI secretion system tip component, contains N-terminal Pro-Ala-Ala-Arg (PAAR) domain (COG4104): HSERO_RS00145 (WP_013232114.1, 88 aa), HSERO_RS03795 (WP_013232796.1, 85 aa), HSERO_RS04605 (WP_013232949.1, 137 aa), HSERO_RS04725 (WP_013232975.1, 88 aa), HSERO_RS17080 (WP_013235356.1, 87 aa), HSERO_RS21610 (WP_013236249.1, 88 aa), HSERO_RS24115 (WP_013233482.1, 166 aa), HSERO_RS24225 (WP_013232331.1, 87 aa), HSERO_RS24410 (WP_013234685.1, 173 aa)
- TagF, Type VI secretion system regulator TagF/ImpM/SciT (COG3913): HSERO_RS03780 (WP_013232793.1, 328 aa), HSERO_RS20135 (WP_013235959.1, 330 aa)
Not found in this genome: TssN (COG6047), TssO (COG6048), Fha1 (COG3456), TagJ (COG4455), TagO (COG6040), Tai4 (COG6045), Tsi6 (COG6042), Tsi6 (COG6043), TsiV (COG6046), Tae4 (COG6044), VasL (COG6041)
